A KEGG organism pathway
Organism: Pseudomonas nanhaiensis (Prokaryotes > Bacteria > other Gammaproteobacteria > Halopseudomonas)
Projected from a reference pathway through KEGG orthologs, so not all of it need apply to this organism.
Only part of this genome's gene assignments is listed here.

## Interactions and regulation (reference wiring, genes placed by orthology)
  KEM63_02185 [acrB] group (KEM63_02185 [acrB], KEM63_04825 [acrB], KEM63_06145 [acrB], KEM63_07665 [acrB]) binds KEM63_03765 [tolC].
  lpxA activates KDO2-lipid A.

## Genes
  lpxA (KEM63_12795): acyl-ACP--UDP-N-acetylglucosamine O-acyltransferase [K00677; EC 2.3.1.129]
  KEM63_03895: N-acetylmuramoyl-L-alanine amidase [K01448; EC 3.5.1.28]
  KEM63_00335: thiol:disulfide interchange protein DsbA/DsbL [K03673; EC 1.8.4.15]
  KEM63_14450: thiol:disulfide interchange protein DsbA/DsbL [K03673; EC 1.8.4.15]
  KEM63_07425: peptidyl-prolyl cis-trans isomerase [K03767; EC 5.2.1.8]
  KEM63_13045: DegQ family serine endoprotease [K04771; EC 3.4.21.107]
  KEM63_03765: TolC family outer membrane protein [K12340]
  KEM63_02185: efflux RND transporter permease subunit [K18138]
  KEM63_04825: multidrug efflux RND transporter permease subunit [K18138]
  KEM63_06145: efflux RND transporter permease subunit [K18138]
  KEM63_07665: multidrug efflux RND transporter permease subunit [K18138]

Name of this pathway: Cationic antimicrobial peptide (CAMP) resistance - Pseudomonas nanhaiensis
KEGG pathway pnn01503
Class: Human Diseases > Drug resistance: antimicrobial
